# Lipid metabolism > phytosterol biosynthesis > plant sterol pathway

Organism: Salvia bowleyana
Source: MapMan bin assignment (PLAZA 5.0)

Lipid metabolism > phytosterol biosynthesis > plant sterol pathway > sterol C-24 methyltransferase (1):
- SalBow1G2146

Lipid metabolism > phytosterol biosynthesis > plant sterol pathway > obtusifoliol 14-alpha demethylase (1):
SalBow6G5419

Lipid metabolism > phytosterol biosynthesis > plant sterol pathway > sterol delta14 reductase (1):
SalBow8G3620

Lipid metabolism > phytosterol biosynthesis > plant sterol pathway > sterol delta8-delta7 isomerase (1):
- SalBow3G2027

Lipid metabolism > phytosterol biosynthesis > plant sterol pathway > delta7-sterol C-5 desaturase (1):
SalBow3G2708

Lipid metabolism > phytosterol biosynthesis > plant sterol pathway > sterol delta7 reductase (1):
SalBow6G2819

Lipid metabolism > phytosterol biosynthesis > plant sterol pathway > sterol delta24 reductase (2):
SalBow8G3862, SalBow2G0375

Lipid metabolism > phytosterol biosynthesis > plant sterol pathway > cyclopropylsterol isomerase (CPI) (1):
- SalBow7G2516

Lipid metabolism > phytosterol biosynthesis > plant sterol pathway > sterol C-22 desaturase (1):
- SalBow7G0183

Identifier: 5.5.1
Parent bin: Lipid metabolism > phytosterol biosynthesis
Child terms with annotated genes: Lipid metabolism > phytosterol biosynthesis > plant sterol pathway > sterol C-24 methyltransferase (1); Lipid metabolism > phytosterol biosynthesis > plant sterol pathway > obtusifoliol 14-alpha demethylase (1); Lipid metabolism > phytosterol biosynthesis > plant sterol pathway > sterol delta14 reductase (1); Lipid metabolism > phytosterol biosynthesis > plant sterol pathway > sterol delta8-delta7 isomerase (1); Lipid metabolism > phytosterol biosynthesis > plant sterol pathway > delta7-sterol C-5 desaturase (1); Lipid metabolism > phytosterol biosynthesis > plant sterol pathway > sterol delta7 reductase (1); Lipid metabolism > phytosterol biosynthesis > plant sterol pathway > sterol delta24 reductase (2); Lipid metabolism > phytosterol biosynthesis > plant sterol pathway > cyclopropylsterol isomerase (CPI) (1); Lipid metabolism > phytosterol biosynthesis > plant sterol pathway > sterol C-22 desaturase (1)
